Organism: Allacma fusca. Proteins placed by automatic annotation (unreviewed entries).

Member: glycogen(starch) synthase (EC 2.4.1.11). Genes: AFUS01_LOCUS4187 (A0A8J2JBD3)
  [(1->4)-alpha-D-glucosyl](n) + UDP-alpha-D-glucose = [(1->4)-alpha-D-glucosyl](n+1) + UDP + H(+) [RHEA:18549]

Pathway: glycogen biosynthesis (glycan biosynthesis) in Allacma fusca.
